Organism: Mus musculus
Source: Rat Genome Database disease ontology annotations
Evidence codes: ISO sequence orthology

Genes annotated directly (1):
- Capstert (catsper channel auxiliary subunit tau): ISO from OMIM; ISO from ClinVar PMID:25741868

Disease: spermatogenic failure 68
A spermatogenic failure characterized by partial globozoospermia that has material basis in homozygous mutation in the C2CD6 gene on chromosome 2q33.1.
Identifier: DOID:0070567
Synonyms: SPGF68
Parent terms: is a autosomal recessive disease; is a spermatogenic failure
